# Glycolysis / Gluconeogenesis - Ammonifex degensii
KEGG pathway adg00010
Organism: Ammonifex degensii (Prokaryotes > Bacteria > Clostridia > Ammonifex)
Derived from the reference map by orthology, which does not show that the pathway is active here.
Class: Metabolism > Carbohydrate metabolism

[Glycolysis (Embden-Meyerhof pathway), glucose => pyruvate (module M00001, complete in this genome)]
Step 1: alpha-D-Glucose => alpha-D-Glucose 6-phosphate. ATP + alpha-D-Glucose <=> ADP + alpha-D-Glucose 6-phosphate (R01786, EC 2.7.1.2). Catalysed by glucokinase: Adeg_1821.
Step 2: alpha-D-Glucose 6-phosphate <=> D-Fructose 6-phosphate (R13199, EC 5.3.1.9). Catalysed by glucose-6-phosphate isomerase: Adeg_1622.
Step 3: D-Fructose 6-phosphate => D-Fructose 1,6-bisphosphate. ATP + D-Fructose 6-phosphate <=> ADP + D-Fructose 1,6-bisphosphate (R00756, EC 2.7.1.11). Catalysed by 6-phosphofructokinase 1: Adeg_0439; ATP-dependent phosphofructokinase / diphosphate-dependent phosphofructokinase: Adeg_1234.
Step 4: D-Fructose 1,6-bisphosphate <=> Glycerone phosphate + D-Glyceraldehyde 3-phosphate (R01068, EC 4.1.2.13). Catalysed by fructose 1,6-bisphosphate aldolase/phosphatase: Adeg_0665, Adeg_1859; fructose-bisphosphate aldolase, class II: Adeg_0056.
Step 5: Glycerone phosphate <=> D-Glyceraldehyde 3-phosphate. D-Glyceraldehyde 3-phosphate <=> Glycerone phosphate (R01015, EC 5.3.1.1). Catalysed by triosephosphate isomerase (TIM): Adeg_1615.
Step 6: D-Glyceraldehyde 3-phosphate <=> 3-Phospho-D-glyceroyl phosphate. D-Glyceraldehyde 3-phosphate + Orthophosphate + NAD+ <=> 3-Phospho-D-glyceroyl phosphate + NADH + H+ (R01061, EC 1.2.1.12). Catalysed by glyceraldehyde 3-phosphate dehydrogenase (phosphorylating): Adeg_1617, Adeg_1711, Adeg_1857.
Step 7: 3-Phospho-D-glyceroyl phosphate <=> 3-Phospho-D-glycerate. ATP + 3-Phospho-D-glycerate <=> ADP + 3-Phospho-D-glyceroyl phosphate (R01512, EC 2.7.2.3). Catalysed by phosphoglycerate kinase: Adeg_1616.
Step 8: 3-Phospho-D-glycerate <=> 2-Phospho-D-glycerate. 2-Phospho-D-glycerate <=> 3-Phospho-D-glycerate (R01518, EC 5.4.2.12). Catalysed by 2,3-bisphosphoglycerate-independent phosphoglycerate mutase: Adeg_0182, Adeg_1600.
Step 9: 2-Phospho-D-glycerate <=> Phosphoenolpyruvate. 2-Phospho-D-glycerate <=> Phosphoenolpyruvate + H2O (R00658, EC 4.2.1.11). Catalysed by enolase 1/2/3: Adeg_1614.
Step 10: Phosphoenolpyruvate => Pyruvate. ATP + Pyruvate <=> ADP + Phosphoenolpyruvate (R00200, EC 2.7.1.40). Catalysed by pyruvate kinase: Adeg_0440.

[Further reactions]
D-Fructose 1,6-bisphosphate => D-Fructose 6-phosphate. D-Fructose 1,6-bisphosphate + H2O <=> D-Fructose 6-phosphate + Orthophosphate (R00762, EC 3.1.3.11). Catalysed by fructose 1,6-bisphosphate aldolase/phosphatase: Adeg_0665, Adeg_1859.
Pyruvate <=> Acetyl-CoA. 2 Reduced ferredoxin + Acetyl-CoA + CO2 + 2 H+ <=> 2 Oxidized ferredoxin + Pyruvate + CoA (R01196, EC 1.2.7.11). Catalysed by 2-oxoglutarate/2-oxoacid ferredoxin oxidoreductase subunit alpha: Adeg_1385, Adeg_2125; 2-oxoglutarate/2-oxoacid ferredoxin oxidoreductase subunit beta: Adeg_1384, Adeg_2124.
beta-D-Glucose => beta-D-Glucose 6-phosphate. ATP + beta-D-Glucose <=> ADP + beta-D-Glucose 6-phosphate (R01600, EC 2.7.1.2). Catalysed by glucokinase: Adeg_1821.
alpha-D-Glucose 6-phosphate <=> beta-D-Glucose 6-phosphate (R02739, EC 5.3.1.9). Catalysed by glucose-6-phosphate isomerase: Adeg_1622.
alpha-D-Glucose 6-phosphate <=> beta-D-Fructose 6-phosphate (R02740, EC 5.3.1.9). Catalysed by glucose-6-phosphate isomerase: Adeg_1622.
D-Fructose 6-phosphate <=> D-Fructose 1,6-bisphosphate. Diphosphate + D-Fructose 6-phosphate <=> Orthophosphate + D-Fructose 1,6-bisphosphate (R00764, EC 2.7.1.90). Catalysed by ATP-dependent phosphofructokinase / diphosphate-dependent phosphofructokinase: Adeg_1234.
Pyruvate <=> Phosphoenolpyruvate. ATP + Pyruvate + H2O <=> AMP + Phosphoenolpyruvate + Orthophosphate (R00199, EC 2.7.9.2). Catalysed by pyruvate, water dikinase: Adeg_1730.
Acetyl-CoA => Acetate. ATP + Acetate + CoA <=> ADP + Acetyl-CoA + Orthophosphate (R00229, EC 6.2.1.13). Catalysed by acetate---CoA ligase (ADP-forming): Adeg_1700.
Acetate => Acetyl-CoA. ATP + Acetate + CoA <=> AMP + Diphosphate + Acetyl-CoA (R00235, EC 6.2.1.1). Catalysed by acetyl-CoA synthetase: Adeg_1846, Adeg_1852, Adeg_1854.
(S)-Lactate <=> Pyruvate. (S)-Lactate + NAD+ <=> Pyruvate + NADH + H+ (R00703, EC 1.1.1.27). Catalysed by L-lactate dehydrogenase: Adeg_1582.
Ethanol <=> Acetaldehyde. Ethanol + NAD+ <=> Acetaldehyde + NADH + H+ (R00754, EC 1.1.1.1). Catalysed by alcohol dehydrogenase, propanol-preferring: Adeg_1192.
D-Glucose 1-phosphate <=> alpha-D-Glucose 6-phosphate (R00959, EC 5.4.2.2). Catalysed by phosphomannomutase / phosphoglucomutase: Adeg_0496.

[Modules complete in this genome]
Glycolysis, core module involving three-carbon compounds (M00002)
Glycolysis (Embden-Meyerhof pathway), glucose => pyruvate (M00001)
